Organism: Nocardioides seonyuensis. Proteins placed by automatic annotation (unreviewed entries).

Sub-pathway: N(2)-acetyl-L-ornithine from L-glutamate
Step 1 of 4: amino-acid N-acetyltransferase (EC 2.3.1.1); glutamate N-acetyltransferase (EC 2.3.1.35). Genes: argJ (EXE58_17180, A0A4P7II36)
  L-glutamate + acetyl-CoA = N-acetyl-L-glutamate + CoA + H(+) [RHEA:24292]
  N(2)-acetyl-L-ornithine + L-glutamate = N-acetyl-L-glutamate + L-ornithine [RHEA:15349]
Step 2 of 4: acetylglutamate kinase (EC 2.7.2.8). Genes: argB (EXE58_17185, A0A4P7IHX3)
  N-acetyl-L-glutamate + ATP = N-acetyl-L-glutamyl 5-phosphate + ADP [RHEA:14629]
Step 3 of 4: N-acetyl-gamma-glutamyl-phosphate reductase (EC 1.2.1.38). Genes: argC (EXE58_17170, A0A4P7II06)
  N-acetyl-L-glutamate 5-semialdehyde + phosphate + NADP(+) = N-acetyl-L-glutamyl 5-phosphate + NADPH + H(+) [RHEA:21588]
Step 4 of 4: acetylornithine transaminase (EC 2.6.1.11). Genes: argD (EXE58_17190, A0A4P7IJU1)
  N(2)-acetyl-L-ornithine + 2-oxoglutarate = N-acetyl-L-glutamate 5-semialdehyde + L-glutamate [RHEA:18049]

Sub-pathway: carbamoyl phosphate from bicarbonate
Step 1 of 1: carbamoyl-phosphate synthase (glutamine-hydrolyzing) (EC 6.3.5.5). Genes: carA (EXE58_16955, A0A4P7IJQ2)
  hydrogencarbonate + L-glutamine + 2 ATP + H2O = carbamoyl phosphate + L-glutamate + 2 ADP + phosphate + 2 H(+) [RHEA:18633]
  L-glutamine + H2O = L-glutamate + NH4(+) [RHEA:15889]
Step 1 of 1: carbamoyl-phosphate synthase (glutamine-hydrolyzing) (EC 6.3.5.5); carbamoyl-phosphate synthase (ammonia) (EC 6.3.4.16). Genes: carB (EXE58_16960, A0A4P7IJK8)
  hydrogencarbonate + L-glutamine + 2 ATP + H2O = carbamoyl phosphate + L-glutamate + 2 ADP + phosphate + 2 H(+) [RHEA:18633]
  hydrogencarbonate + NH4(+) + 2 ATP = carbamoyl phosphate + 2 ADP + phosphate + 2 H(+) [RHEA:18029]

Sub-pathway: L-arginine from L-ornithine and carbamoyl phosphate
Step 2 of 3: argininosuccinate synthase (EC 6.3.4.5). Genes: argG (EXE58_17205, A0A4P7IJP9)
  L-citrulline + L-aspartate + ATP = 2-(N(omega)-L-arginino)succinate + AMP + diphosphate + H(+) [RHEA:10932]
Step 3 of 3: argininosuccinate lyase (EC 4.3.2.1). Genes: argH (EXE58_17210, A0A4P7II54)
  2-(N(omega)-L-arginino)succinate = fumarate + L-arginine [RHEA:24020]

Not placed at a step:
Other members. Genes: argR (EXE58_17200, A0A4V1BMN6)

Pathway: L-arginine biosynthesis (amino-acid biosynthesis) in Nocardioides seonyuensis.
